One subsystem of 699041.3 (emmamglass/ProbioticsAndWomensHealth), a genome-scale metabolic model of Corynebacterium hindlerae: 5 reactions and 3 genes.
The model file names no subsystems; reactions are grouped by the subsystem or pathway that their identifiers have in BiGG, VMH, KEGG or MetaCyc, so a group may be only a fragment of its pathway.
Gene identifiers with a prefix, such as cei:CEPID_05000, appear to be sequence matches in KEGG and can belong to other species.

1. O-Phospho-4-hydroxy-L-threonine phospho-lyase (adding water), EC 4.2.3.1
   4-(Phosphonooxy)-threonine + H2O => 4-Hydroxy-L-threonine + Phosphate  (cytosol)
   Genes: cei:CEPID_05000

2. O-Phospho-4-hydroxy-L-threonine:2-oxoglutarate aminotransferase, EC 2.6.1.52
   4-(Phosphonooxy)-threonine + 2-Oxoglutarate <=> 2-Oxo-3-hydroxy-4-phosphobutanoate + L-Glutamate  (cytosol)
   Genes: cei:CEPID_03690

3. Rxnbwi-11.D, EC 2.7.1.35
   Pyridoxal + ATP <=> Pyridoxal phosphate + ADP + H+  (cytosol)
   Genes: clw:CLAC_01605

4. 2.7.1.35 (Plastidal), EC 2.7.1.-
   Pyridoxol + ATP <=> Pyridoxine phosphate + ADP + H+  (cytosol)
   Genes: clw:CLAC_01605

5. 2.7.1.35 (Plastidal)
   PM + ATP <=> Pyridoxamine phosphate + ADP + H+  (cytosol)
   Genes: clw:CLAC_01605

Subsystem: Vitamin B6 metabolism